Organism: Lotus japonicus
Source: MapMan bin assignment (PLAZA 5.0)

Genes assigned to this bin (1):
- Lj5g0009338

MapMan bin: Chromatin organisation > post-translational histone modification > histone deacetylation > HD1 histone deacetylase family > class-III histone deacetylase
Identifier: 12.3.2.1.3
Parent bin: Chromatin organisation > post-translational histone modification > histone deacetylation > HD1 histone deacetylase family
